# Coenzyme metabolism > chlorophyll metabolism > chlorophyll catabolism > PAO-phyllobilin pathway > pheophytin pheophorbide hydrolase (PPH)

Organism: Secale cereale
Source: MapMan bin assignment (PLAZA 5.0)

Genes assigned to this bin (1):
- GWHGASIY039881

Identifier: 7.13.2.5.2
Parent bin: Coenzyme metabolism > chlorophyll metabolism > chlorophyll catabolism > PAO-phyllobilin pathway
